Organism: Physcomitrium patens
Source: MapMan bin assignment (MapMan store resource 542)

Genes assigned to this bin (3):
- pp3c19_2430v3.1
- pp3c21_7260v3.1
- pp3c18_13370v3.1

MapMan bin: RNA processing > pre-RNA splicing > U12-type-intron-specific minor spliceosome > U11/U12 small nuclear ribonucleoprotein particle (snRNP) > protein factor (U11/U12-25K)
Identifier: 16.1.2.2.2
Parent bin: RNA processing > pre-RNA splicing > U12-type-intron-specific minor spliceosome > U11/U12 small nuclear ribonucleoprotein particle (snRNP)
